MapMan bin: Protein homeostasis > protein quality control > cytosolic  Hsp70 chaperone system > co-chaperone (Hsp40)
Species: Physcomitrium patens
Database: MapMan bin assignment (PLAZA 5.0)
Identifier: 19.1.5.2
Parent bin: Protein homeostasis > protein quality control > cytosolic  Hsp70 chaperone system

Genes assigned to this bin (17):
LOC112295176 LOC112292546 Pp3c17_2340 LOC112286901 LOC112296145 LOC112276992 LOC112295826 LOC112274260 Pp3c24_14260 LOC112287012 LOC112275822 LOC112292523 LOC112273230 LOC112275040 Pp3c12_2810 LOC112274261 LOC112294895
